A KEGG organism pathway
Organism: Pasteurella aerogenes (Prokaryotes > Bacteria > other Gammaproteobacteria > unclassified Pasteurellaceae)
The steps and any description are KEGG's general ones. This genome's genes are matched to them by orthology.

[Interactions and regulation (reference wiring, genes placed by orthology)]
sapA binds sapB.
cpxA activates cpxR.
cpxR induces expression of amiB and dsbA_1/dsbA_2.
sapD binds sapB.
sapF binds sapC.
mdtE binds acrB.
lpxA activates KDO2-lipid A.

[Genes]
eptA (NCTC13378_00211): phosphoethanolamine transferase EptA [K03760; EC 2.7.8.43]
sapA (NCTC13378_00431): peptide transport periplasmic protein SapA [K19226]
sapB (NCTC13378_00430): peptide transport system permease SapB [K19227]
sapC (NCTC13378_00429): peptide transport system permease SapC [K19228]
sapD (NCTC13378_00428): peptide transport system ATP-binding protein sapD [K19229]
sapF (NCTC13378_00427): peptide transport system ATP-binding protein SapF [K19230]
cpxA (NCTC13378_01504): sensor protein CpxA [K07640; EC 2.7.13.3]
cpxR (NCTC13378_01503): transcriptional regulatory protein CpxR [K07662]
amiB (NCTC13378_01149): N-acetylmuramoyl-L-alanine amidase AmiB [K01448; EC 3.5.1.28]
dsbA_1 (NCTC13378_01111): thioredoxin fold protein [K03673; EC 1.8.4.15]
dsbA_2 (NCTC13378_01985): thiol:disulfide interchange protein DsbA [K03673; EC 1.8.4.15]
mdtE (NCTC13378_01943): putative RND efflux membrane fusion protein [K03585]
acrB (NCTC13378_01942): acriflavin resistance protein [K18138]
lpxA (NCTC13378_00346): acyl-[acyl-carrier-protein]--UDP-N-acetylglucosamine O-acyltransferase [K00677; EC 2.3.1.129]

The pathway described above: Cationic antimicrobial peptide (CAMP) resistance - Pasteurella aerogenes
KEGG pathway paet01503
Class: Human Diseases > Drug resistance: antimicrobial
